UMP biosynthesis via de novo pathway in Promerops cafer

Class: Pyrimidine metabolism. Proteins placed by automatic annotation (unreviewed entries).

Sub-pathway: orotate from (S)-dihydroorotate (quinone route)
Step 1 of 1: dihydroorotate dehydrogenase (quinone) (EC 1.3.5.2). Genes: Dhodh (PROCAF_R08470, A0A7K6XTF7)
  (S)-dihydroorotate + a quinone = orotate + a quinol [RHEA:30187]

Sub-pathway: UMP from orotate
Step 2 of 2: orotidine-5'-phosphate decarboxylase (EC 4.1.1.23); orotate phosphoribosyltransferase (EC 2.4.2.10). Genes: Umps (PROCAF_R10478, A0A7K6X8B3)
  orotidine 5'-phosphate + H(+) = UMP + CO2 [RHEA:11596]
  orotidine 5'-phosphate + diphosphate = orotate + 5-phospho-alpha-D-ribose 1-diphosphate [RHEA:10380]
